A KEGG organism pathway
Organism: Levilactobacillus brevis ATCC 367 (Prokaryotes > Bacteria > Bacilli > Levilactobacillus)
Projected from a reference pathway through KEGG orthologs, so not all of it need apply to this organism.

Genes
  LVIS_2226: O-Glycosyl hydrolase [K01201; EC 3.2.1.45]
  LVIS_0138: Beta-galactosidase/beta-glucuronidase [K01195; EC 3.2.1.31]

The pathway described above: Lysosome - Levilactobacillus brevis ATCC 367
KEGG pathway lbr04142
Class: Cellular Processes > Transport and catabolism
